Caprolactam degradation - Sphingobacterium bambusae
KEGG pathway sbam00930
Organism: Sphingobacterium bambusae (Prokaryotes > Bacteria > Bacteroidota > Sphingobacterium)
Genes are placed on KEGG's reference pathway by orthology. The organism may not use every step.
Only part of this genome's gene assignments is listed here.
Class: Metabolism > Xenobiotics biodegradation and metabolism

Reactions
  epsilon-Caprolactone => 6-Hydroxyhexanoic acid. epsilon-Caprolactone + H2O <=> 6-Hydroxyhexanoic acid (R03751, EC 3.1.1.17). Catalysed by gluconolactonase: SCB77_05310.
